Fructose and mannose metabolism in Methanopyrus kandleri (strain AV19 / DSM 6324 / JCM 9639 / NBRC 100938)
Subsystem of Path2Models BMID000000140883, a genome-scale metabolic model of Methanopyrus kandleri (strain AV19 / DSM 6324 / JCM 9639 / NBRC 100938). It holds 11 reactions and 7 genes.
The model assigns no subsystems; reactions are grouped by the KEGG pathway of their KEGG reaction, so a group may be only a fragment of its pathway. Arrows are two-way because the pipeline did not curate directions.

reaction | equation | compartment | EC | gene rule | PMID
MNXR2184_i: D-fructose-1,6-bisphosphate D-glyceraldehyde-3-phosphate-lyase (glycerone-phosphate-forming) | D-fructofuranose 1,6-bisphosphate(4-) <=> D-glyceraldehyde 3-phosphate + glycerone phosphate | intracellular | 4.1.2.13 | fbp [MK0954] or MK_RS07535 [MK1409] | -
MNXR5115_i: D-glyceraldehyde-3-phosphate aldose-ketose-isomerase | glycerone phosphate <=> D-glyceraldehyde 3-phosphate | intracellular | 5.3.1.1 | tpiA [MK1664] | -
MNXR2185_i: D-Fructose 1-phosphate D-glyceraldehyde-3-phosphate-lyase | D-glyceraldehyde + glycerone phosphate <=> D-fructofuranose 1-phosphate(2-) | intracellular | 4.1.2.13 | fbp [MK0954] or MK_RS07535 [MK1409] | -
MNXR2194_i: L-Fuculose-1-phosphate lactaldehyde-lyase | (S)-lactaldehyde + glycerone phosphate <=> L-fuculose 1-phosphate(2-) | intracellular | 4.1.2.17 | MK_RS08455 [MK1585] | -
MNXR39683_i: D-Fructose-1,6-bisphosphate 1-phosphohydrolase | H2O + D-fructofuranose 1,6-bisphosphate(4-) <=> beta-D-fructofuranose 6-phosphate(2-) + phosphate | intracellular | 3.1.3.11 | fbp [MK0954] | -
MNXR39694_i: ATP:D-fructose-6-phosphate 1-phosphotransferase | H(+) + D-fructofuranose 1,6-bisphosphate(4-) + ADP <=> ATP + beta-D-fructofuranose 6-phosphate(2-) | intracellular | 2.7.1.11 | fbp [MK0954] | -
MNXR39690_i: diphosphate:D-fructose-6-phosphate 1-phosphotransferase | H(+) + D-fructofuranose 1,6-bisphosphate(4-) + phosphate <=> diphosphate(3-) + beta-D-fructofuranose 6-phosphate(2-) | intracellular | 2.7.1.90 | fbp [MK0954] | -
MNXR3412_i: GTP:alpha-D-mannose-1-phosphate guanylyltransferase | H(+) + GTP + alpha-D-mannose 1-phosphate(2-) <=> diphosphate(3-) + GDP-alpha-D-mannose | intracellular | 2.7.7.13 | MK_RS04845 [MK0917] | -
MNXR55693_i: GDP:D-mannose-1-phosphate guanylyltransferase | H(+) + GDP-alpha-D-mannose + phosphate <=> H(+) + GDP(2-) + alpha-D-mannose 1-phosphate(2-) | intracellular | 2.7.7.22 | MK_RS04845 [MK0917] | -
MNXR4351_i: D-mannose 6-phosphate 1,6-phosphomutase | alpha-D-mannose 1-phosphate(2-) <=> D-mannopyranose 6-phosphate(2-) | intracellular | 5.4.2.8 | glmM [MK0920] | -
MNXR59198_i: D-Fructose 2-phosphate phosphatase | H2O + beta-D-fructofuranose 2-phosphate(2-) <=> beta-D-fructofuranose + phosphate | intracellular | 3.1.3.- | MK_RS08070 [MK1512] | -

Genes: fbp, MK_RS07535, tpiA, MK_RS08070, glmM, MK_RS04845, MK_RS08455